Organism: Edolisoma coerulescens. Proteins placed by automatic annotation (unreviewed entries).

Other members. Genes: Th_1 (EDOCOE_R03731, A0A7K9N8U6)

Pathway: dopamine biosynthesis (catecholamine biosynthesis) in Edolisoma coerulescens.
